Carbohydrate-active enzymes of one genome, by CAZy family (locus or protein name [GenBank protein]).
Glycoside Hydrolases (GH) in 66 proteins; GlycosylTransferases (GT) in 44 proteins; Polysaccharide Lyases (PL) in 2 proteins; Carbohydrate Esterases (CE) in 4 proteins; Carbohydrate-Binding Modules (CBM) in 14 proteins

GH1
  NMY27_16950 [WEP48863.1]
  NMY27_17160 [WEP48903.1]
  NMY27_06820 [WEP50898.1]
  NMY27_10305 [WEP51547.1]
  NMY27_09305 [WEP51355.1]
  NMY27_06825 (AscB) [WEP50899.1]
  NMY27_03080 [WEP50212.1]
  NMY27_21915 (AscB) [WEP51801.1]
GH2
  NMY27_10390 [WEP51564.1]
  NMY27_04740 [WEP50511.1]
GH3
  NMY27_08195 (NagZ) [WEP51155.1]
  NMY27_08945 [WEP51292.1]
  NMY27_13815 (BglX) [WEP48305.1]
GH4
  NMY27_00105 [WEP49698.1]
  NMY27_08905 [WEP51284.1]
  NMY27_15540 [WEP51710.1]
GH5+CBM35
  NMY27_10300 [WEP51546.1]
GH8
  NMY27_20265 (BcsZ) [WEP49481.1]
GH13
  NMY27_20495 [WEP49525.1]
  NMY27_10035 [WEP51496.1]
  NMY27_22045 (TreY) [WEP51822.1]
  NMY27_06060 [WEP50762.1]
  NMY27_11295 [WEP47854.1]
  NMY27_06065 [WEP50763.1]
  NMY27_17950 (TreC) [WEP49052.1]
GH15
  NMY27_04790 [WEP50521.1]
GH18+CBM5
  NMY27_03530 [WEP50291.1]
GH19+CBM73
  NMY27_04260 [WEP50428.1]
GH20
  NMY27_06315 [WEP50806.1]
GH23
  NMY27_03385 (SltY) [WEP50265.1]
  NMY27_17720 (MltC) [WEP51733.1]
  NMY27_15695 (MltF) [WEP48652.1]
  NMY27_12140 (EmtA) [WEP48003.1]
GH23+CBM50
  NMY27_04395 (MltD) [WEP50448.1]
GH31
  NMY27_06985 [WEP50930.1]
  NMY27_20505 (YicI) [WEP49527.1]
GH32
  NMY27_02610 [WEP50123.1]
GH36
  NMY27_01230 [WEP49878.1]
GH37
  NMY27_12120 [WEP47999.1]
  NMY27_10395 [WEP51565.1]
GH42
  NMY27_03020 [WEP50200.1]
GH43
  NMY27_03930 [WEP51618.1]
GH51
  NMY27_09665 [WEP51427.1]
GH53
  NMY27_03015 [WEP50199.1]
GH65
  NMY27_11140 [WEP47829.1]
GH73
  NMY27_08055 (FlgJ) [WEP51127.1]
GH77
  NMY27_19735 (MalQ) [WEP49379.1]
GH88
  NMY27_07165 [WEP50963.1]
GH102
  NMY27_16815 (MltA) [WEP48838.1]
GH103
  NMY27_16315 (MltB) [WEP48747.1]
GH105
  NMY27_12680 [WEP48105.1]
GH108
  NMY27_03520 [WEP50289.1]
GH154
  NMY27_07175 [WEP50965.1]
GH186
  NMY27_07905 (MdoG) [WEP51650.1]
  NMY27_10780 [WEP47764.1]
GHnc
  NMY27_00120 [WEP49701.1]
  NMY27_22520 [WEP51961.1]
  NMY27_20490 [WEP49524.1]
  NMY27_08145 (YceG) [WEP51145.1]
GT1
  NMY27_17635 [WEP48995.1]
GT2
  NMY27_03350 [WEP51611.1]
  NMY27_13600 (WcaA) [WEP48264.1]
  NMY27_20750 [WEP49572.1]
  NMY27_07910 (MdoH) [WEP51098.1]
  NMY27_20695 [WEP49562.1]
  NMY27_20275 (BcsA) [WEP49483.1]
  NMY27_10360 [WEP51558.1]
  NMY27_20080 [WEP49446.1]
  NMY27_13480 [WEP48242.1]
  NMY27_13580 (WcaE) [WEP48262.1]
  NMY27_20555 [WEP49535.1]
  NMY27_20760 [WEP49574.1]
GT4
  NMY27_13555 (WcaI) [WEP48257.1]
  NMY27_20745 [WEP49571.1]
  NMY27_13590 (WcaC) [WEP48263.1]
  NMY27_13525 (WcaL) [WEP48251.1]
  NMY27_20740 [WEP49570.1]
GT5
  NMY27_19785 (GlgA) [WEP49389.1]
GT9
  NMY27_20725 (RfaF) [WEP49567.1]
  NMY27_20730 (RfaC) [WEP49568.1]
  NMY27_20735 (RfaQ) [WEP49569.1]
GT19
  NMY27_04240 (LpxB) [WEP50424.1]
GT20
  NMY27_20140 [WEP49457.1]
  NMY27_12795 (OtsA) [WEP48126.1]
GT26
  NMY27_01660 (RffM) [WEP51599.1]
GT28
  NMY27_03830 (MurG) [WEP50349.1]
GT30
  NMY27_20755 (WaaA) [WEP49573.1]
GT35
  NMY27_19780 (GlgP) [WEP49388.1]
  NMY27_19740 (MalP) [WEP49380.1]
GT41
  NMY27_13015 [WEP48164.1]
GT51
  NMY27_19635 (MrcA) [WEP49359.1]
  NMY27_04090 (MrcB) [WEP50395.1]
  NMY27_15525 (PbpC) [WEP51709.1]
  NMY27_02225 (MtgA) [WEP50051.1]
GT56
  NMY27_01650 [WEP49949.1]
GT84+GH189+GH94
  NMY27_16395 [WEP48760.1]
GT107+GT107
  NMY27_03365 [WEP51612.1]
GT112
  NMY27_09015 [WEP51305.1]
GT119
  NMY27_03825 (FtsW) [WEP50348.1]
  NMY27_06140 (MrdB) [WEP50778.1]
GT120
  NMY27_01655 (WzyE) [WEP49950.1]
GT121
  NMY27_20700 [WEP51748.1]
GTnc
  NMY27_20690 [WEP49561.1]
PL22
  NMY27_17010 [WEP48875.1]
  NMY27_17020 [WEP48877.1]
CE8
  NMY27_06680 [WEP50872.1]
  NMY27_09925 [WEP51474.1]
CE9
  NMY27_06285 (NagA) [WEP50800.1]
CE11
  NMY27_03860 (LpxC) [WEP50355.1]
CBM34+GH13
  NMY27_05110 (MalZ) [WEP50583.1]
CBM48+GH13
  NMY27_22040 (GlgX) [WEP51821.1]
  NMY27_19795 (GlgX) [WEP49391.1]
  NMY27_22050 (TreZ) [WEP51823.1]
  NMY27_19800 (GlgB) [WEP49392.1]
CBM50
  NMY27_12555 (MepM) [WEP48082.1]
  NMY27_17095 (ActS) [WEP48891.1]
  NMY27_16580 (NlpD) [WEP51727.1]
  NMY27_12630 (LysM) [WEP51680.1]
CBMnc
  NMY27_18165 [WEP49094.1]

This is Cronobacter dublinensis CFSA A14.